# Glutathione metabolism - Microcella daejeonensis
KEGG pathway mdb00480
Organism: Microcella daejeonensis (Prokaryotes > Bacteria > Actinomycetota > Microcella)
The steps and any description are KEGG's general ones. This genome's genes are matched to them by orthology.
Class: Metabolism > Metabolism of other amino acids

[Reactions]
L-Glutamate => gamma-L-Glutamyl-L-cysteine. ATP + L-Glutamate + L-Cysteine <=> ADP + Orthophosphate + gamma-L-Glutamyl-L-cysteine (R00894, EC 6.3.2.2). Catalysed by glutamate---cysteine ligase / carboxylate-amine ligase: OVN18_06015.
5-Oxoproline => L-Glutamate. ATP + 5-Oxoproline + 2 H2O <=> ADP + Orthophosphate + L-Glutamate (R00251, EC 3.5.2.9). Catalysed by 5-oxoprolinase (ATP-hydrolysing) subunit A: OVN18_07060.
Glutathione => Cys-Gly + L-Glutamate. Glutathione + H2O <=> Cys-Gly + L-Glutamate (R00494, EC 3.4.19.13). Catalysed by gamma-glutamyltranspeptidase / glutathione hydrolase: OVN18_08490.
Cys-Gly => Glycine + L-Cysteine. Cys-Gly + H2O <=> L-Cysteine + Glycine (R00899, EC 3.4.11.1, 3.4.11.2). Catalysed by leucyl aminopeptidase: OVN18_11365; aminopeptidase N: pepN (OVN18_09950).
Glutathione + L-Amino acid => (5-L-Glutamyl)-L-amino acid + Cys-Gly. Glutathione + L-Amino acid <=> Cys-Gly + (5-L-Glutamyl)-L-amino acid (R01262, EC 2.3.2.2). Catalysed by gamma-glutamyltranspeptidase / glutathione hydrolase: OVN18_08490.
R-S-Glutathione => R-S-Cysteinylglycine + L-Glutamate. R-S-Glutathione + H2O <=> R-S-Cysteinylglycine + L-Glutamate (R03916, EC 2.3.2.2). Catalysed by gamma-glutamyltranspeptidase / glutathione hydrolase: OVN18_08490.
R-S-Cysteinylglycine => S-Substituted L-cysteine + Glycine. R-S-Cysteinylglycine + H2O <=> S-Substituted L-cysteine + Glycine (R04951, EC 3.4.11.1, 3.4.11.2). Catalysed by leucyl aminopeptidase: OVN18_11365; aminopeptidase N: pepN.
NADP+ => NADPH. Isocitrate + NADP+ <=> 2-Oxoglutarate + CO2 + NADPH + H+ (R00267, EC 1.1.1.42). Catalysed by isocitrate dehydrogenase: OVN18_06970.
NADP+ => NADPH. 6-Phospho-D-gluconate + NADP+ <=> D-Ribulose 5-phosphate + CO2 + NADPH + H+ (R01528, EC 1.1.1.44). Catalysed by 6-phosphogluconate dehydrogenase: gndA (OVN18_08140).
NADP+ => NADPH. beta-D-Glucose 6-phosphate + NADP+ <=> D-Glucono-1,5-lactone 6-phosphate + NADPH + H+ (R02736, EC 1.1.1.363, 1.1.1.49). Catalysed by glucose-6-phosphate 1-dehydrogenase: zwf (OVN18_12000), OVN18_12765.
